Organism: Thalassolituus maritimus. Proteins placed by automatic annotation (unreviewed entries).

Sub-pathway: adenosylcobalamin from cob(II)yrinate a,c-diamide
Step 2 of 7: corrinoid adenosyltransferase (EC 2.5.1.17). Genes: SAMN05421686_105292 (A0A1N7MMG6)
  2 cob(II)alamin + reduced [electron-transfer flavoprotein] + 2 ATP = 2 adenosylcob(III)alamin + 2 triphosphate + oxidized [electron-transfer flavoprotein] + 3 H(+) [RHEA:28671]
  2 cob(II)yrinate a,c diamide + reduced [electron-transfer flavoprotein] + 2 ATP = 2 adenosylcob(III)yrinate a,c-diamide + 2 triphosphate + oxidized [electron-transfer flavoprotein] + 3 H(+) [RHEA:11528]
Step 5 of 7: adenosylcobinamide-phosphate guanylyltransferase (EC 2.7.7.62); adenosylcobinamide kinase (EC 2.7.1.156). Genes: SAMN05421686_105294 (A0A1N7MMJ9)
  adenosylcob(III)inamide phosphate + GTP + H(+) = adenosylcob(III)inamide-GDP + diphosphate [RHEA:22712]
  adenosylcob(III)inamide + ATP = adenosylcob(III)inamide phosphate + ADP + H(+) [RHEA:15769]
  adenosylcob(III)inamide + GTP = adenosylcob(III)inamide phosphate + GDP + H(+) [RHEA:15765]
Step 7 of 7: adenosylcobinamide-GDP ribazoletransferase (EC 2.7.8.26). Genes: cobS (SAMN05421686_105295, A0A1N7MML5)
  alpha-ribazole 5'-phosphate + adenosylcob(III)inamide-GDP = adenosylcob(III)alamin 5'-phosphate + GMP + H(+) [RHEA:23560]
  alpha-ribazole + adenosylcob(III)inamide-GDP = adenosylcob(III)alamin + GMP + H(+) [RHEA:16049]

Not placed at a step:
Other members. Genes: cobD (SAMN05421686_101294, A0A1N7J2P8), cobQ (SAMN05421686_105293, A0A1N7MMF1)

Pathway: adenosylcobalamin biosynthesis (cofactor biosynthesis) in Thalassolituus maritimus.
